Or10q1
Organism: Mus musculus (translated from human by orthology)
Evidence: text mining, prediction, high-throughput screens or automatic expansion of pathway diagrams; not curated as such by hand
Identifier: Q8VGP8

Text-mined or predicted regulation:
1. Transcription factors without a cited paper, each regulates transcription of Or10q1: Egr1, Runx1 [PAZAR, DoRothEA confidence D]